LPS core biosynthesis in Brucella microti CCM 4915

Class: Bacterial outer membrane biogenesis. Proteins placed by automatic annotation (unreviewed entries).

Member: lipid IVA 3-deoxy-D-manno-octulosonic acid transferase (EC 2.4.99.12). Genes: kdtA (BMI_II212, C7LH60)
  lipid IVA (E. coli) + CMP-3-deoxy-beta-D-manno-octulosonate = alpha-Kdo-(2->6)-lipid IVA (E. coli) + CMP + H(+) [RHEA:28066]
